Pathway: RNA degradation - Streptomonospora nanhaiensis
KEGG pathway snah03018
Organism: Streptomonospora nanhaiensis (Prokaryotes > Bacteria > Actinomycetota > Streptomonospora)
Projected from a reference pathway through KEGG orthologs, so not all of it need apply to this organism.
Class: Genetic Information Processing > Folding, sorting and degradation

Genes:
OUQ99_06945: Rne/Rng family ribonuclease [K08300; EC 3.1.26.12]
eno (OUQ99_26965): phosphopyruvate hydratase [K01689; EC 4.2.1.11]
OUQ99_06105: polyribonucleotide nucleotidyltransferase [K00962; EC 2.7.7.8]
OUQ99_07390: RecQ family ATP-dependent DNA helicase [K03654; EC 5.6.2.4]
rho (OUQ99_25660): transcription termination factor Rho [K03628]
OUQ99_23940: ribonuclease J [K12574; EC 3.1.-.-]
dnaK (OUQ99_01700): molecular chaperone DnaK [K04043]
groL (OUQ99_03175): chaperonin GroEL [K04077; EC 5.6.1.7]
groL (OUQ99_04090): chaperonin GroEL [K04077; EC 5.6.1.7]
OUQ99_27135: RNA degradosome polyphosphate kinase [K00937; EC 2.7.4.1]
OUQ99_31275: CCA tRNA nucleotidyltransferase [K00974; EC 2.7.7.72, 3.1.3.-, 3.1.4.-]
